Biosynthesis of unsaturated fatty acids - Azotobacter chroococcum
KEGG pathway acx01040
Organism: Azotobacter chroococcum (Prokaryotes > Bacteria > other Gammaproteobacteria > Azotobacter)
Derived from the reference map by orthology, which does not show that the pathway is active here.
Class: Metabolism > Lipid metabolism

Reactions
* Palmitoyl-CoA => Hexadecanoic acid. Palmitoyl-CoA + H2O <=> CoA + Hexadecanoic acid (R01274, EC 3.1.2.2, 3.1.2.20, 3.1.2.-). Catalysed by acyl-CoA thioesterase I: Achr_23480; acyl-CoA thioesterase II: tesB (Achr_33430); acyl-CoA thioesterase: Achr_3500.
